Glutathione redox reactions I

Organism: Oryza sativa Indica Group
Source: Plant Reactome R-OSI-1119437

Inferred computationally, by protein orthology, from the curated rice pathway; names of forms and residue numbers follow that pathway's proteins.

Part of: Cofactor biosyntheses

Steps in order:

Step 1. glutathione peroxidase
H2O2 + 2 GSH -> GSSG + 2 H2O
Takes place in: cytosol
Catalyst: Glutathione peroxidase., glutathione peroxidase activity (EC 1.11.1.9)
Where:
  GSH = glutathionate(1-)
  GSSG = glutathione disulfide(2-)
  Glutathione peroxidase. = any of BGIOSGA012652, BGIOSGA022438, BGIOSGA016904, BGIOSGA008765, BGIOSGA034146
Next: step 2

Step 2. Glutathione-disulfide reductase
GSSG + NADPH + H+ -> 2 GSH + NADP+
Takes place in: cytosol
Catalyst: Glutathione-disulfide reductase., glutathione-disulfide reductase (NADPH) activity (EC 1.8.1.7)
Where:
  Glutathione-disulfide reductase. = any of BGIOSGA009272, BGIOSGA011925
Next: step 1

Members (7): BGIOSGA008765, BGIOSGA009272, BGIOSGA011925, BGIOSGA012652, BGIOSGA016904, BGIOSGA022438, BGIOSGA034146